A KEGG organism pathway
Organism: Campylobacter fetus subsp. venerealis 84-112 (Prokaryotes > Bacteria > Campylobacterota > Campylobacter)
The steps and any description are KEGG's general ones. This genome's genes are matched to them by orthology.

Reaction sequence 1
(1) D-Fructose 6-phosphate => D-Glucosamine 6-phosphate. L-Glutamine + D-Fructose 6-phosphate <=> L-Glutamate + D-Glucosamine 6-phosphate (R00768, EC 2.6.1.16). Catalysed by glutamine---fructose-6-phosphate transaminase (isomerizing): CSG_2330.
(2) D-Glucosamine 6-phosphate <=> alpha-D-Glucosamine 1-phosphate. alpha-D-Glucosamine 1-phosphate <=> D-Glucosamine 6-phosphate (R02060, EC 5.4.2.10). Catalysed by phosphoglucosamine mutase: CSG_18470.
(3) alpha-D-Glucosamine 1-phosphate => N-Acetyl-alpha-D-glucosamine 1-phosphate. Acetyl-CoA + alpha-D-Glucosamine 1-phosphate <=> CoA + N-Acetyl-alpha-D-glucosamine 1-phosphate (R05332, EC 2.3.1.157). Catalysed by bifunctional UDP-N-acetylglucosamine pyrophosphorylase / glucosamine-1-phosphate N-acetyltransferase: CSG_12390.
(4) N-Acetyl-alpha-D-glucosamine 1-phosphate => UDP-N-acetyl-alpha-D-glucosamine. UTP + N-Acetyl-alpha-D-glucosamine 1-phosphate <=> Diphosphate + UDP-N-acetyl-alpha-D-glucosamine (R00416, EC 2.7.7.23). Catalysed by bifunctional UDP-N-acetylglucosamine pyrophosphorylase / glucosamine-1-phosphate N-acetyltransferase: CSG_12390.
(5) UDP-N-acetyl-alpha-D-glucosamine => UDP-N-acetyl-3-(1-carboxyvinyl)-D-glucosamine. Phosphoenolpyruvate + UDP-N-acetyl-alpha-D-glucosamine <=> UDP-N-acetyl-3-(1-carboxyvinyl)-D-glucosamine + Orthophosphate (R00660, EC 2.5.1.7). Catalysed by UDP-N-acetylglucosamine 1-carboxyvinyltransferase: CSG_11020.
(6) UDP-N-acetyl-3-(1-carboxyvinyl)-D-glucosamine => UDP-N-acetylmuramate. UDP-N-acetylmuramate + NAD+ <=> UDP-N-acetyl-3-(1-carboxyvinyl)-D-glucosamine + NADH + H+ (R03191, EC 1.3.1.98). Catalysed by UDP-N-acetylmuramate dehydrogenase: CSG_2880. Alternatively: UDP-N-acetylmuramate + NADP+ <=> UDP-N-acetyl-3-(1-carboxyvinyl)-D-glucosamine + NADPH + H+ (R03192, EC 1.3.1.98). Catalysed by UDP-N-acetylmuramate dehydrogenase: CSG_2880.

Reaction sequence 2
(1) UDP-glucose => UDP-glucuronate. UDP-glucose + H2O + 2 NAD+ <=> UDP-glucuronate + 2 NADH + 2 H+ (R00286, EC 1.1.1.22). Catalysed by UDPglucose 6-dehydrogenase: CSG_15260.
(2) UDP-glucuronate <=> UDP-D-galacturonate (R01385, EC 5.1.3.6). Catalysed by UDP-glucuronate 4-epimerase: CSG_15340.

Reaction sequence 3 (genes listed for only part of it)
(1) alpha-D-Glucose => alpha-D-Glucose 6-phosphate. Reaction R01786 or R02189. No gene is listed for this step.
(2) alpha-D-Glucose 6-phosphate <=> D-Glucose 1-phosphate. D-Glucose 1-phosphate <=> alpha-D-Glucose 6-phosphate (R00959, EC 5.4.2.2). Catalysed by phosphomannomutase / phosphoglucomutase: CSG_1040.
(3) D-Glucose 1-phosphate <=> UDP-glucose. UTP + D-Glucose 1-phosphate <=> Diphosphate + UDP-glucose (R00289, EC 2.7.7.9). Catalysed by UTP--glucose-1-phosphate uridylyltransferase: CSG_800.

Reaction sequence 4 (genes listed for only part of it)
(1) D-Mannose => D-Mannose 6-phosphate. Reaction R01326. No gene is listed for this step.
(2) D-Mannose 6-phosphate <=> D-Mannose 1-phosphate (R01818, EC 5.4.2.8). Catalysed by phosphomannomutase / phosphoglucomutase: CSG_1040.
(3) D-Mannose 1-phosphate <=> GDP-mannose. GTP + D-Mannose 1-phosphate <=> Diphosphate + GDP-mannose (R00885, EC 2.7.7.13). Catalysed by mannose-1-phosphate guanylyltransferase: CSG_1050.

Further reactions
UDP-glucose <=> UDP-alpha-D-galactose (R00291, EC 5.1.3.2). Catalysed by UDP-glucose 4-epimerase: CSG_15300.
Chitobiose => N-Acetyl-D-glucosamine. Chitobiose + H2O <=> 2 N-Acetyl-D-glucosamine (R00022, EC 3.2.1.52). Catalysed by beta-N-acetylhexosaminidase: CSG_12120.
alpha-D-Glucose 6-phosphate <=> beta-D-Fructose 6-phosphate (R02740, EC 5.3.1.9). Catalysed by glucose-6-phosphate isomerase: CSG_810.
alpha-D-Glucose 6-phosphate <=> D-Fructose 6-phosphate (R13199, EC 5.3.1.9). Catalysed by glucose-6-phosphate isomerase: CSG_810.

Other genes on the map
CSG_15350: UDP-glucose dehydrogenase [K02474; EC 1.1.1.136, 1.1.1.-]
CSG_17670: UDP-GlcNAc-specific C4,6 dehydratase/C5 epimerase (PseB, first step of pseudaminic acid biosynthesis) [K15894; EC 4.2.1.115]
CSG_17040: c4 aminotransferase specific for PseB product (PseC, second step of pseudaminic acid biosynthesis) [K15895; EC 2.6.1.92]
CSG_17680: N-Acetyltransferase PseH involved in the biosynthesis of pseudaminic acid [K15896; EC 2.3.1.202]
CSG_16920: N-acetylneuraminate synthase [K15898; EC 2.5.1.97]
CSG_16850: N-Acetylneuraminate cytidylyltransferase [K15899; EC 2.7.7.81]
CSG_14930: UDP-N-acetylglucosamine 4,6-dehydratase [K15912; EC 4.2.1.135]
CSG_14940: 4-keto-6-deoxy-N-Acetyl-D-hexosaminyl-(Lipid carrier) aminotransferase [K15910; EC 2.6.1.34]
CSG_15170: 4-amino-6-deoxy-N-Acetyl-D-hexosaminyl-(Lipid carrier) acetyltrasferase [K15913; EC 2.3.1.203]
CSG_17360: perosamine synthetase [K13010; EC 2.6.1.102]

The pathway described above: Amino sugar and nucleotide sugar metabolism - Campylobacter fetus subsp. venerealis 84-112
KEGG pathway cfz00520
Class: Metabolism > Glycan biosynthesis and metabolism

Modules complete in this genome
UDP-GlcNAc biosynthesis, prokaryotes, Fru-6P => UDP-GlcNAc (M00909)
UDP-MurNAc biosynthesis, Fru-6P => UDP-MurNAc (M00995)
UDP-GlcA/GalA biosynthesis, UDP-Glc => UDP-GlcA => UDP-GalA (M00999)
